# Glycerolipid metabolism - Nocardioides okcheonensis
KEGG pathway noq00561
Organism: Nocardioides okcheonensis (Prokaryotes > Bacteria > Actinomycetota > Nocardioides)
Projected from a reference pathway through KEGG orthologs, so not all of it need apply to this organism.
Class: Metabolism > Lipid metabolism

## Reactions
- 1-Acyl-sn-glycerol 3-phosphate => Phosphatidate. Phosphatidate + CoA <=> 1-Acyl-sn-glycerol 3-phosphate + Acyl-CoA (R02241, EC 2.3.1.51). Catalysed by 1-acyl-sn-glycerol-3-phosphate acyltransferase: LN652_03180, LN652_05110, LN652_19205.
- 1,2-Diacyl-sn-glycerol => Triacylglycerol. Triacylglycerol + CoA <=> 1,2-Diacyl-sn-glycerol + Acyl-CoA (R02251, EC 2.3.1.20). Catalysed by wax synthase / diacylglycerol O-acyltransferase: LN652_07825, LN652_09285, LN652_13905.
- sn-Glycerol 3-phosphate => Glycerol. sn-Glycerol 3-phosphate + H2O <=> Glycerol + Orthophosphate (R00841, EC 3.1.3.21). Catalysed by glycerol-1-phosphatase: LN652_03295.
- Glycerol => sn-Glycerol 3-phosphate. ATP + Glycerol <=> ADP + sn-Glycerol 3-phosphate (R00847, EC 2.7.1.30). Catalysed by glycerol kinase: glpK (LN652_03345).
- 1,2-Diacyl-sn-glycerol => Phosphatidate. ATP + 1,2-Diacyl-sn-glycerol <=> ADP + Phosphatidate (R02240, EC 2.7.1.107). Catalysed by diacylglycerol kinase (ATP): LN652_02010.
- Digalactosyl-diacylglycerol => 1,2-Diacyl-3-beta-D-galactosyl-sn-glycerol. Digalactosyl-diacylglycerol + H2O <=> 1,2-Diacyl-3-beta-D-galactosyl-sn-glycerol + D-Galactose (R04470, EC 3.2.1.22). Catalysed by alpha-galactosidase: LN652_08505.
- D-Glyceraldehyde <=> D-Glycerate. D-Glyceraldehyde + NAD+ + H2O <=> D-Glycerate + NADH + H+ (R01752, EC 1.2.1.3). Catalysed by aldehyde dehydrogenase (NAD+): LN652_15580, LN652_18330.
- D-Glycerate => 2-Phospho-D-glycerate. D-Glycerate + ATP <=> 2-Phospho-D-glycerate + ADP (R08572, EC 2.7.1.165). Catalysed by glycerate 2-kinase: LN652_05355.
- Glycerol <=> D-Glyceraldehyde. Glycerol + NADP+ <=> D-Glyceraldehyde + NADPH + H+ (R01041, EC 1.1.1.2). Catalysed by alcohol dehydrogenase (NADP+): LN652_17105.
